Pathway: Sulfur metabolism - Staphylococcus caprae
KEGG pathway scar00920
Organism: Staphylococcus caprae (Prokaryotes > Bacteria > Bacilli > Staphylococcus)
Projected from a reference pathway through KEGG orthologs, so not all of it need apply to this organism.
Class: Metabolism > Energy metabolism

[Assimilatory sulfate reduction, sulfate => H2S (module M00176, complete in this genome)]
1. Sulfate <=> Adenylyl sulfate. ATP + Sulfate <=> Diphosphate + Adenylyl sulfate (R00529, EC 2.7.7.4). Catalysed by sulfate adenylyltransferase: sat (DWB96_01570).
2. Adenylyl sulfate => 3'-Phosphoadenylyl sulfate. ATP + Adenylyl sulfate <=> ADP + 3'-Phosphoadenylyl sulfate (R00509, EC 2.7.1.25). Catalysed by adenylylsulfate kinase: cysC (DWB96_01575).
3. 3'-Phosphoadenylyl sulfate => Sulfite. Thioredoxin + 3'-Phosphoadenylyl sulfate <=> Thioredoxin disulfide + Sulfite + Adenosine 3',5'-bisphosphate (R02021, EC 1.8.4.8). Catalysed by phosphoadenosine phosphosulfate reductase: DWB96_01540.
4. Sulfite <=> Hydrogen sulfide. Hydrogen sulfide + 3 NADP+ + 3 H2O <=> Sulfite + 3 NADPH + 3 H+ (R00858, EC 1.8.1.2). Catalysed by sulfite reductase (NADPH) flavoprotein alpha-component: DWB96_01545; sulfite reductase (NADPH) hemoprotein beta-component: cysI (DWB96_01550).

[Cysteine biosynthesis, serine => cysteine (module M00021, complete in this genome)]
1. L-Serine => O-Acetyl-L-serine. L-Serine + Acetyl-CoA <=> O-Acetyl-L-serine + CoA (R00586, EC 2.3.1.30). Catalysed by serine O-acetyltransferase: cysE (DWB96_11925).
2. O-Acetyl-L-serine + Hydrogen sulfide => L-Cysteine. O-Acetyl-L-serine + Hydrogen sulfide <=> L-Cysteine + Acetate (R00897, EC 2.5.1.47). Catalysed by cysteine synthase: cysK (DWB96_12090).

[Further reactions]
  Thiosulfate => Tetrathionate. 2 Thiosulfate + Decylubiquinone <=> Tetrathionate + Decylubiquinol (R07177, EC 1.8.5.2). Catalysed by thiosulfate dehydrogenase (quinone) large subunit: DWB96_10700.
  3'-Phosphoadenylyl sulfate => Adenylyl sulfate. 3'-Phosphoadenylyl sulfate + H2O <=> Adenylyl sulfate + Orthophosphate (R00508, EC 3.1.3.7). Catalysed by bifunctional oligoribonuclease and PAP phosphatase NrnA: DWB96_05875.
  O-Succinyl-L-homoserine + Hydrogen sulfide => Succinate + L-Homocysteine. O-Succinyl-L-homoserine + Hydrogen sulfide <=> L-Homocysteine + Succinate (R01288, EC 2.5.1.48). Catalysed by cystathionine gamma-synthase: DWB96_12820.
  L-Homocysteine => Hydrogen sulfide. L-Homocysteine + H2O <=> Hydrogen sulfide + Ammonia + 2-Oxobutanoate (R01283, EC 4.4.1.2). Catalysed by cystathionine gamma-lyase / homocysteine desulfhydrase: DWB96_12385.
  L-Homoserine => O-Succinyl-L-homoserine. Succinyl-CoA + L-Homoserine <=> CoA + O-Succinyl-L-homoserine (R01777, EC 2.3.1.46). Catalysed by homoserine O-acetyltransferase/O-succinyltransferase: DWB96_00060.

[Modules complete in this genome]
  Cysteine biosynthesis, serine => cysteine (M00021)
  Assimilatory sulfate reduction, sulfate => H2S (M00176)
